Nutrient uptake > sulfur assimilation > sulfate assimilation
Saccharum spontaneum, MapMan bin assignment (PLAZA 5.0)

Identifier: 25.2.1
Parent bin: Nutrient uptake > sulfur assimilation
Child terms with annotated genes: Nutrient uptake > sulfur assimilation > sulfate assimilation > ATP sulfurylase (APS) (7); Nutrient uptake > sulfur assimilation > sulfate assimilation > adenosine phosphosulfate kinase (APK) (14); Nutrient uptake > sulfur assimilation > sulfate assimilation > (phospho)adenosine phosphosulfate reductase (APR) (3); Nutrient uptake > sulfur assimilation > sulfate assimilation > Fd-dependent sulfite reductase (SIR) (3)

Nutrient uptake > sulfur assimilation > sulfate assimilation > ATP sulfurylase (APS) (7):
- Sspon.01G0028230-2B
- Sspon.01G0028230-1A
- Sspon.05G0015670-4D
- Sspon.05G0015670-1T
- Sspon.05G0015670-1A
- Sspon.05G0015670-3C
- Sspon.05G0015670-2B

Nutrient uptake > sulfur assimilation > sulfate assimilation > adenosine phosphosulfate kinase (APK) (14):
- Sspon.02G0004630-2C
- Sspon.01G0005620-1A
- Sspon.06G0026390-2D
- Sspon.06G0026380-2P
- Sspon.02G0034840-1B
- Sspon.01G0005620-2B
- Sspon.06G0026380-3P
- Sspon.02G0034840-2D
- Sspon.02G0004630-1A
- Sspon.06G0026390-1B
- Sspon.06G0026380-2D
- Sspon.06G0035550-1D
- Sspon.06G0026380-1B
- Sspon.06G0026380-1P

Nutrient uptake > sulfur assimilation > sulfate assimilation > (phospho)adenosine phosphosulfate reductase (APR) (3):
Sspon.02G0006820-1A, Sspon.02G0006820-2C, Sspon.02G0006820-3D

Nutrient uptake > sulfur assimilation > sulfate assimilation > Fd-dependent sulfite reductase (SIR) (3):
- Sspon.07G0004610-1A
- Sspon.07G0004610-2B
- Sspon.07G0004610-3C
